RNA biosynthesis > RNA polymerase II-dependent transcription > transcription co-activation > TAF module shared with SAGA/TFIId complexes > component TAF12
Cardamine hirsuta, MapMan bin assignment (PLAZA 5.0)

Identifier: 15.3.4.1.5
Parent bin: RNA biosynthesis > RNA polymerase II-dependent transcription > transcription co-activation > TAF module shared with SAGA/TFIId complexes

Genes assigned to this bin (2):
- CARHR018030
- CARHR084570
